Phosphatidylglycerol biosynthesis in Pseudogemmobacter humi

Class: Phospholipid metabolism. Proteins placed by automatic annotation (unreviewed entries).

Sub-pathway: phosphatidylglycerol from CDP-diacylglycerol
Step 2 of 2: phosphatidylglycerophosphatase (EC 3.1.3.27). Genes: pgpA (XINFAN_03247, A0A3P5XBB5)
  a 1,2-diacyl-sn-glycero-3-phospho-(1'-sn-glycero-3'-phosphate) + H2O = a 1,2-diacyl-sn-glycero-3-phospho-(1'-sn-glycerol) + phosphate [RHEA:33751]
